One subsystem of AGORA2 Lachnospiraceae nov ERR1204044, a genome-scale metabolic model of Lachnospiraceae nov ERR1204044, version 2.01: 10 reactions and 13 genes.
Reactions are grouped by the subsystem they have in other AGORA2 strains.

1. 3-deoxy-D-arabino-heptulosonate 7-phosphate synthetase, EC 4.1.2.15
   D-Erythrose 4-phosphate + H2O + Phosphoenolpyruvate => 2-Dehydro-3-deoxy-D-arabino-heptonate 7-phosphate + phosphate  (cytoplasm)
   Genes: (ERR1204044.contigs.RAST.CDS.444 or ERR1204044.contigs.RAST.CDS.1100) and unknown genes

2. 3-dehydroquinate synthase, EC 4.2.3.4
   2-Dehydro-3-deoxy-D-arabino-heptonate 7-phosphate => 3-Dehydroquinate + phosphate  (cytoplasm)
   Genes: ERR1204044.contigs.RAST.CDS.2939

3. 3-dehydroquinate dehydratase, irreversible, EC 4.2.1.10
   3-Dehydroquinate => 3-Dehydroshikimate + H2O  (cytoplasm)
   Genes: ERR1204044.contigs.RAST.CDS.318

4. shikimate dehydrogenase, EC 1.1.1.25
   3-Dehydroshikimate + H+ + NADPH <=> NADP+ + Shikimate  (cytoplasm)
   Genes: ERR1204044.contigs.RAST.CDS.321 or ERR1204044.contigs.RAST.CDS.317

5. shikimate kinase, EC 2.7.1.71
   ATP + Shikimate => ADP + H+ + Shikimate 5-phosphate  (cytoplasm)
   Genes: ERR1204044.contigs.RAST.CDS.3100 or ERR1204044.contigs.RAST.CDS.325

6. 3-phosphoshikimate 1-carboxyvinyltransferase, EC 2.5.1.19
   Phosphoenolpyruvate + Shikimate 5-phosphate <=> 5-O-(1-Carboxyvinyl)-3-phosphoshikimate + phosphate  (cytoplasm)
   Genes: ERR1204044.contigs.RAST.CDS.3084

7. chorismate synthase, EC 4.2.3.5
   5-O-(1-Carboxyvinyl)-3-phosphoshikimate => chorismate + phosphate  (cytoplasm)
   Genes: ERR1204044.contigs.RAST.CDS.1688

8. L-arogenate:2-oxoglutarate aminotransferase, EC 2.6.1.57
   L-Arogenate + Oxaloacetate <=> L-aspartate + Prephenate  (cytoplasm)
   Genes: ERR1204044.contigs.RAST.CDS.1292

9. prephenate dehydratase, EC 4.2.1.51
   H+ + Prephenate => CO2 + H2O + keto-phenylpyruvate  (cytoplasm)
   Genes: ERR1204044.contigs.RAST.CDS.2300

10. Phenylalanine Transaminase, EC 2.6.1.1, 2.6.1.42, 2.6.1.5, 2.6.1.57, 2.6.1.58, 2.6.1.9
   2-Oxoglutarate + L-phenylalanine <=> L-glutamate + keto-phenylpyruvate  (cytoplasm)
   Genes: ERR1204044.contigs.RAST.CDS.1292 or (ERR1204044.contigs.RAST.CDS.144 and unknown gene)

Genes: ERR1204044.contigs.RAST.CDS.1688, ERR1204044.contigs.RAST.CDS.444, ERR1204044.contigs.RAST.CDS.1100, ERR1204044.contigs.RAST.CDS.2939, ERR1204044.contigs.RAST.CDS.318, ERR1204044.contigs.RAST.CDS.1292, ERR1204044.contigs.RAST.CDS.144, ERR1204044.contigs.RAST.CDS.2300, ERR1204044.contigs.RAST.CDS.3084, ERR1204044.contigs.RAST.CDS.321, ERR1204044.contigs.RAST.CDS.317, ERR1204044.contigs.RAST.CDS.3100, ERR1204044.contigs.RAST.CDS.325

Subsystem: Phenylalanine metabolism